Glycerophospholipid metabolism in Catellatospora coxensis

Class: Membrane lipid metabolism. Proteins placed by automatic annotation (unreviewed entries).

Member: glycerol-3-phosphate dehydrogenase [NAD(P)(+)] (EC 1.1.1.94); glycerol-3-phosphate dehydrogenase (NAD(+)) (EC 1.1.1.8). Genes: gpsA_1 (Cco03nite_46660, A0A8J3P8B6), gpsA_2 (Cco03nite_75920, A0A8J3PBH0)
  sn-glycerol 3-phosphate + NAD(+) = dihydroxyacetone phosphate + NADH + H(+) [RHEA:11092]
  sn-glycerol 3-phosphate + NADP(+) = dihydroxyacetone phosphate + NADPH + H(+) [RHEA:11096]
